Tryptophan metabolism in Brucella pinnipedialis (strain NCTC 12890 / BCCN 94-73 / B2/94)
Subsystem of Path2Models BMID000000140213, a genome-scale metabolic model of Brucella pinnipedialis (strain NCTC 12890 / BCCN 94-73 / B2/94). It holds 14 reactions and 23 genes.
The model assigns no subsystems; reactions are grouped by the KEGG pathway of their KEGG reaction, so a group may be only a fragment of its pathway. Arrows are two-way because the pipeline did not curate directions.

1. (S)-3-Hydroxybutanoyl-CoA hydro-lyase (MNXR1863_i), EC 4.2.1.-, 4.2.1.116, 4.2.1.17, 4.2.1.55
   H2O + crotonoyl-CoA(4-) ⇌ (S)-3-hydroxybutanoyl-CoA(4-)  (intracellular)
   Genes: BPI_I2241 or BPI_II849 or MetaCyc_GJF0_2802_MONOMER or MetaCyc_GJF0_792_MONOMER or MetaCyc_GJF0_2102_MONOMER

2. (S)-3-Hydroxybutanoyl-CoA:NAD+ oxidoreductase (MNXR2899_i), EC 1.1.1.157, 1.1.1.211, 1.1.1.35
   H(+) + NADH(2-) + acetoacetyl-CoA(4-) ⇌ (S)-3-hydroxybutanoyl-CoA(4-) + NAD(+)  (intracellular)
   Genes: BPI_II557 or BPI_II849 or BPI_I2028 or BPI_II221

3. 2-oxoadipate dehydrogenase complex (MNXR103_i), EC 1.2.1.52, 1.2.4.2, 1.8.1.4, 2.3.1.61
   CoA + 2-oxoadipate(2-) + NAD(+) ⇌ NADH(2-) + CO(2) + glutaryl-CoA(5-)  (intracellular)
   Genes: BPI_I1982

4. Glutaryl-CoA:(acceptor) 2,3-oxidoreductase (decarboxylating) (MNXR58248_i), EC 1.3.8.6, 1.3.99.7
   CO(2) + crotonoyl-CoA(4-) + a reduced electron-transfer flavoprotein ⇌ Electron-transferring flavoprotein + glutaryl-CoA(5-)  (intracellular)
   Genes: BPI_I1132

5. L-tryptophan:oxygen 2-oxidoreductase (decarboxylating) (MNXR7538_i), EC 1.13.12.3
   dioxygen + L-tryptophan zwitterion ⇌ CO(2) + H2O + indole-3-acetamide  (intracellular)

6. Indole-3-acetamide amidohydrolase (MNXR55042_i), EC 3.5.1.4
   H2O + indole-3-acetamide ⇌ NH4(+) + indole-3-acetate  (intracellular)
   Genes: BPI_II1159 or BPI_II99 or MetaCyc_GJF0_2339_MONOMER or MetaCyc_GJF0_606_MONOMER or MetaCyc_GJF0_3399_MONOMER

7. Indole-3-acetaldehyde:NAD+ oxidoreductase (MNXR654_i), EC 1.2.1.3
   H2O + indole-3-acetaldehyde + NAD(+) ⇌ 2 H(+) + NADH(2-) + indole-3-acetate  (intracellular)
   Genes: BPI_I211 or BPI_II964 or MetaCyc_GJF0_3309_MONOMER

8. 3-Indoleacetonitrile aminohydrolase (MNXR3912_i), EC 3.5.5.1
   H(+) + indole-3-acetonitrile + 2 H2O ⇌ H(+) + NH4(+) + indole-3-acetate  (intracellular)
   Genes: MetaCyc_GJF0_1933_MONOMER

9. 5-Hydroxyindoleacetaldehyde:NAD+ oxidoreductase (MNXR275_i), EC 1.2.1.3
   2 H(+) + NADH(2-) + (5-hydroxyindol-3-yl)acetate ⇌ (5-hydroxyindol-3-yl)acetaldehyde + H2O + NAD(+)  (intracellular)
   Genes: BPI_I211 or BPI_II964 or MetaCyc_GJF0_3309_MONOMER

10. 5-hydroxyindoleacetaldehyde:oxygen oxidoreductase (MNXR274_i), EC 1.2.3.1
   H(+) + (5-hydroxyindol-3-yl)acetate + hydrogen peroxide ⇌ (5-hydroxyindol-3-yl)acetaldehyde + H2O + dioxygen  (intracellular)
   Genes: BPI_I211 or BPI_II964

11. R02670 (MNXR46091_i), EC 1.11.1.21, 1.11.1.6
   2 H(+) + 2 hydrogen peroxide + 2 superoxide + Cinnavalininate ⇌ 2 3-hydroxyanthranilate + 4 dioxygen  (intracellular)
   Genes: BPI_II353

12. Indole-3-acetamide hydro-lyase (MNXR15529_i), EC 4.2.1.84
   indole-3-acetamide ⇌ indole-3-acetonitrile + H2O  (intracellular)

13. Acetyl-CoA:acetyl-CoA C-acetyltransferase (MNXR341_i), EC 2.3.1.16, 2.3.1.9
   CoA + acetoacetyl-CoA(4-) ⇌ 2 acetyl-CoA(4-)  (intracellular)
   Genes: BPI_I1830 or BPI_II430 or BPI_II554

14. R04293 (MNXR4558_i)
   H2O + quinolinate(2-) ⇌ cis,cis-2-amino-3-(3-oxoprop-1-enyl)but-2-enedioate  (intracellular)

Genes: BPI_II557, BPI_II849, BPI_I2028, BPI_II221, BPI_I2241, MetaCyc_GJF0_2802_MONOMER, MetaCyc_GJF0_792_MONOMER, MetaCyc_GJF0_2102_MONOMER, BPI_I1830, BPI_II430, BPI_II554, BPI_I1132, BPI_II353, BPI_I1982, BPI_I211, BPI_II964, MetaCyc_GJF0_3309_MONOMER, BPI_II1159, BPI_II99, MetaCyc_GJF0_2339_MONOMER, MetaCyc_GJF0_606_MONOMER, MetaCyc_GJF0_3399_MONOMER, MetaCyc_GJF0_1933_MONOMER